Phosphatidylinositol phosphate biosynthesis in Paractinoplanes abujensis

Class: Phospholipid metabolism. Proteins placed by automatic annotation (unreviewed entries).

Member. Genes: BKA14_008395 (A0A7W7D0Y3)
  1,2-di-(9Z-octadecenoyl)-sn-glycero-3-cytidine-5'-diphosphate + 1D-myo-inositol 3-phosphate = 1,2-di-(9Z-octadecenoyl)-sn-glycero-3-phospho-(1D-myo-inositol-3-phosphate) + CMP + H(+) [RHEA:61216]
  a CDP-1,2-diacyl-sn-glycerol + 1D-myo-inositol 3-phosphate = a 1,2-diacyl-sn-glycero-3-phospho-(1D-myo-inositol-3-phosphate) + CMP + H(+) [RHEA:60504]
